MS4A6A: predicted functional interactions
Reactome functional interaction network. Organism: Homo sapiens.

- MS4A6A has a predicted functional interaction (classifier score) with CCR1 (0.91), CCR5 (0.90), CD2 (0.88), CD4 (0.90), CD86 (0.91), CLEC4A (0.90), DOK2 (0.95), FCER1G (0.92), FCGR1A (0.90), FCGR2A (0.92), FCGR3A (0.90), IGSF6 (0.90), IL12RB1 (0.90), LILRB1 (0.89), LILRB2 (0.89), LILRB4 (0.95), MS4A7 (0.91), PTPRC (0.91), SIGLEC9 (0.95).